Pathway: Teichoic acid biosynthesis - Marinobacter adhaerens
KEGG pathway mad00552
Organism: Marinobacter adhaerens (Prokaryotes > Bacteria > other Gammaproteobacteria > Marinobacter)
The steps and any description are KEGG's general ones. This genome's genes are matched to them by orthology.
Class: Metabolism > Glycan biosynthesis and metabolism

Reactions:
  di-trans,poly-cis-Undecaprenyl diphosphate => di-trans,poly-cis-Undecaprenyl phosphate. di-trans,poly-cis-Undecaprenyl diphosphate + H2O <=> di-trans,poly-cis-Undecaprenyl phosphate + Orthophosphate (R05627, EC 3.6.1.27). Catalysed by undecaprenyl-diphosphatase: HP15_3402; undecaprenyl-diphosphatase: HP15_738.
  UDP-N-acetyl-D-glucosamine + di-trans,poly-cis-Undecaprenyl phosphate => N-Acetyl-alpha-D-glucosaminyl-diphospho-ditrans,octacis-undecaprenol. UDP-N-acetyl-D-glucosamine + di-trans,poly-cis-Undecaprenyl phosphate <=> N-Acetyl-alpha-D-glucosaminyl-diphospho-ditrans,octacis-undecaprenol + UMP (R12859, EC 2.7.8.33). Catalysed by UDP-GlcNAc:undecaprenyl-phosphate/decaprenyl-phosphate GlcNAc-1-phosphate transferase: HP15_p187g72.
  UDP-N-acetyl-alpha-D-glucosamine => UDP-2-acetamido-4-dehydro-2,6-dideoxyglucose. UDP-N-acetyl-alpha-D-glucosamine <=> UDP-2-acetamido-4-dehydro-2,6-dideoxyglucose + H2O (R10266, EC 4.2.1.135). Catalysed by UDP-N-acetylglucosamine 4,6-dehydratase: HP15_2383.
  UDP-D-glucose + 1,2-Diacyl-sn-glycerol => alpha-Glc-DAG. UDP-D-glucose + 1,2-Diacyl-sn-glycerol <=> UDP + alpha-Glc-DAG (R12902, EC 2.4.1.337). Catalysed by 1,2-diacylglycerol 3-alpha-glucosyltransferase: HP15_2896.
